Organism: Heliomicrobium gestii. Proteins placed by automatic annotation (unreviewed entries).

Member: tRNA (guanine(46)-N(7))-methyltransferase (EC 2.1.1.33). Genes: trmB (GTO89_09860, A0A845LD93)
  guanosine(46) in tRNA + S-adenosyl-L-methionine = N(7)-methylguanosine(46) in tRNA + S-adenosyl-L-homocysteine [RHEA:42708]

Pathway: N(7)-methylguanine-tRNA biosynthesis (trna modification) in Heliomicrobium gestii.
